Membrane Lipid Metabolism in Caldanaerobacter subterraneus subsp tengcongensis MB4
Subsystem of EMBL GEMs Caldanaerobacter subterraneus subsp tengcongensis MB4, a genome-scale metabolic model of Caldanaerobacter subterraneus subsp tengcongensis MB4. It holds 40 reactions and 10 genes.
The model file names no subsystems; reactions are grouped by the subsystem or pathway that their identifiers have in BiGG, VMH, KEGG or MetaCyc, so a group may be only a fragment of its pathway.

reaction | equation | compartment | EC | gene rule | PMID
ACOAD3f: Acyl-CoA dehydrogenase (octanoyl-CoA) | Flavin adenine dinucleotide oxidized + Octanoyl-CoA (n-C8:0CoA) <-> Flavin adenine dinucleotide reduced + Trans-Oct-2-enoyl-CoA | cytosol | 1.3.99.3 | - | -
ECOAH3: 3-hydroxyacyl-CoA dehydratase (3-hydroxyoctanoyl-CoA) | (S)-3-Hydroxyoctanoyl-CoA <-> H2O + Trans-Oct-2-enoyl-CoA | cytosol | 4.2.1.74 | WP_011024967.1 | -
ACOAD5f: Acyl-CoA dehydrogenase (dodecanoyl-CoA) | Dodecanoyl-CoA (n-C12:0CoA) + Flavin adenine dinucleotide oxidized -> Trans-Dodec-2-enoyl-CoA + Flavin adenine dinucleotide reduced | cytosol | 1.3.99.3 | - | -
ECOAH5: 3-hydroxyacyl-CoA dehydratase (3-hydroxydodecanoyl-CoA) | (S)-3-Hydroxydodecanoyl-CoA <-> Trans-Dodec-2-enoyl-CoA + H2O | cytosol | 4.2.1.74 | WP_011024967.1 | -
CTECOAI6: 3-cis-2-trans-enoyl-CoA isomerase | Tetradecenoyl-CoA (n-C14:1CoA) <-> Trans-Tetradec-2-enoyl-CoA | cytosol | 5.3.3.8 | WP_011024967.1 or WP_041587362.1 | -
ECOAH6: 3-hydroxyacyl-CoA dehydratase (3-hydroxytetradecanoyl-CoA) | (S)-3-Hydroxytetradecanoyl-CoA <-> H2O + Trans-Tetradec-2-enoyl-CoA | cytosol | 4.2.1.74 | WP_011024967.1 | -
CTECOAI7: 3-cis-2-trans-enoyl-CoA isomerase | Hexadecenoyl-CoA (n-C16:1CoA) <-> Trans-Hexadec-2-enoyl-CoA | cytosol | 5.3.3.8 | WP_011024967.1 or WP_041587362.1 | -
ECOAH7: 3-hydroxyacyl-CoA dehydratase (3-hydroxyhexadecanoyl-CoA) | (S)-3-Hydroxyhexadecanoyl-CoA <-> H2O + Trans-Hexadec-2-enoyl-CoA | cytosol | 4.2.1.74 | WP_011024967.1 | -
CTECOAI8: 3-cis-2-trans-enoyl-CoA isomerase | Octadecenoyl-CoA (n-C18:1CoA) <-> Trans-Octadec-2-enoyl-CoA | cytosol | 5.3.3.8 | WP_011024967.1 or WP_041587362.1 | -
ECOAH8: 3-hydroxyacyl-CoA dehydratase (3-hydroxyoctadecanoyl-CoA) | (S)-3-Hydroxyoctadecanoyl-CoA <-> H2O + Trans-Octadec-2-enoyl-CoA | cytosol | 4.2.1.134 | WP_011024967.1 | -
ACACT1r: Acetyl-CoA C-acetyltransferase | 2 Acetyl-CoA <-> Acetoacetyl-CoA + Coenzyme A | cytosol | 2.3.1.9 | WP_011024972.1 | -
HACD1: 3-hydroxyacyl-CoA dehydrogenase (acetoacetyl-CoA) | Acetoacetyl-CoA + H+ + Nicotinamide adenine dinucleotide - reduced <-> (S)-3-Hydroxybutanoyl-CoA + Nicotinamide adenine dinucleotide | cytosol | 1.1.1.35 | WP_011024971.1 | -
ECOAH1: 3-hydroxyacyl-CoA dehydratase (3-hydroxybutanoyl-CoA) | (S)-3-Hydroxybutanoyl-CoA <-> Crotonoyl-CoA + H2O | cytosol | 4.2.1.55 | WP_011024967.1 | -
HACD1i: 3-hydroxyacyl-CoA dehydrogenase (acetoacetyl-CoA) | (S)-3-Hydroxybutanoyl-CoA + Nicotinamide adenine dinucleotide -> Acetoacetyl-CoA + H+ + Nicotinamide adenine dinucleotide - reduced | cytosol | 1.1.1.35 | WP_041587362.1 | -
ACACT2r: Acetyl-CoA C-acyltransferase (butanoyl-CoA) (r) | Acetyl-CoA + Butanoyl-CoA <-> 3-Oxohexanoyl-CoA + Coenzyme A | cytosol | 2.3.1.9 | WP_011024972.1 | -
HACD2: 3-hydroxyacyl-CoA dehydrogenase (3-oxohexanoyl-CoA) | 3-Oxohexanoyl-CoA + H+ + Nicotinamide adenine dinucleotide - reduced <-> (S)-3-Hydroxyhexanoyl-CoA + Nicotinamide adenine dinucleotide | cytosol | 1.1.1.35 | WP_011024971.1 | -
ECOAH2: 3-hydroxyacyl-CoA dehydratase (3-hydroxyhexanoyl-CoA) | (S)-3-Hydroxyhexanoyl-CoA <-> H2O + Trans-Hex-2-enoyl-CoA | cytosol | 4.2.1.74 | WP_011024967.1 | -
HACD2i: 3-hydroxyacyl-CoA dehydrogenase (3-oxohexanoyl-CoA) | (S)-3-Hydroxyhexanoyl-CoA + Nicotinamide adenine dinucleotide -> 3-Oxohexanoyl-CoA + H+ + Nicotinamide adenine dinucleotide - reduced | cytosol | 1.1.1.35 | WP_041587362.1 | -
ACACT3r: Acetyl-CoA C-acyltransferase (hexanoyl-CoA) (r) | Acetyl-CoA + Hexanoyl-CoA (n-C6:0CoA) <-> 3-Oxooctanoyl-CoA + Coenzyme A | cytosol | 2.3.1.9 | - | -
HACD3: 3-hydroxyacyl-CoA dehydrogenase (3-oxooctanoyl-CoA) | 3-Oxooctanoyl-CoA + H+ + Nicotinamide adenine dinucleotide - reduced <-> (S)-3-Hydroxyoctanoyl-CoA + Nicotinamide adenine dinucleotide | cytosol | 1.1.1.35 | WP_011024971.1 | -
HACD3i: 3-hydroxyacyl-CoA dehydrogenase (3-oxooctanoyl-CoA) | (S)-3-Hydroxyoctanoyl-CoA + Nicotinamide adenine dinucleotide -> 3-Oxooctanoyl-CoA + H+ + Nicotinamide adenine dinucleotide - reduced | cytosol | 1.1.1.35 | WP_041587362.1 | -
ACACT7r: Acetyl-CoA C-acyltransferase (tetradecanoyl-CoA) (r) | Acetyl-CoA + Tetradecanoyl-CoA (n-C14:0CoA) <-> 3-Oxohexadecanoyl-CoA + Coenzyme A | cytosol | 2.3.1.9 | - | -
HACD7: 3-hydroxyacyl-CoA dehydrogenase (3-oxohexadecanoyl-CoA) | 3-Oxohexadecanoyl-CoA + H+ + Nicotinamide adenine dinucleotide - reduced <-> (S)-3-Hydroxyhexadecanoyl-CoA + Nicotinamide adenine dinucleotide | cytosol | 1.1.1.35 | WP_011024971.1 | -
HACD7i: 3-hydroxyacyl-CoA dehydrogenase (3-oxohexadecanoyl-CoA) | (S)-3-Hydroxyhexadecanoyl-CoA + Nicotinamide adenine dinucleotide -> 3-Oxohexadecanoyl-CoA + H+ + Nicotinamide adenine dinucleotide - reduced | cytosol | 1.1.1.35 | WP_041587362.1 | -
ACACT8r: Acetyl-CoA acyltransferase (hexadecanoyl-CoA), (r) | 3-Oxooctadecanoyl-CoA + Coenzyme A <-> Acetyl-CoA + Palmitoyl-CoA (n-C16:0CoA) | cytosol | - | - | -
ACCOAC: Acetyl-CoA carboxylase | Acetyl-CoA + ATP + Bicarbonate -> ADP + H+ + Malonyl-CoA + Phosphate | cytosol | 6.4.1.2 | WP_011025550.1 and WP_011025552.1 | -
MCOATA: Malonyl-CoA-ACP transacylase | Acyl carrier protein + Malonyl-CoA <-> Coenzyme A + Malonyl-[acyl-carrier protein] | cytosol | 2.3.1.86 | WP_011025740.1 and WP_022587649.1 | -
KAS14: Beta-ketoacyl-ACP synthase | Acetyl-ACP + H+ + Malonyl-[acyl-carrier protein] -> Acyl carrier protein + Acetoacetyl-ACP + CO2 | cytosol | 2.3.1.86 | WP_011024978.1 or WP_011025742.1 | -
ACOATA: Acetyl-CoA ACP transacylase | Acyl carrier protein + Acetyl-CoA <-> Acetyl-ACP + Coenzyme A | cytosol | 2.3.1.86 | WP_011024978.1 or WP_011025742.1 | -
KAS15: Beta-ketoacyl-ACP synthase (2) | Acetyl-CoA + H+ + Malonyl-[acyl-carrier protein] -> Acetoacetyl-ACP + CO2 + Coenzyme A | cytosol | 2.3.1.180 | WP_011024978.1 or WP_011025742.1 | -
MACPD: Malonyl-ACP decarboxylase | H+ + Malonyl-[acyl-carrier protein] -> Acetyl-ACP + CO2 | cytosol | 4.1.1.87 | WP_011024978.1 or WP_011025742.1 | -
ECOAH4: 3-hydroxyacyl-CoA dehydratase (3-hydroxydecanoyl-CoA) | (S)-3-Hydroxydecanoyl-CoA <-> Trans-Dec-2-enoyl-CoA + H2O | cytosol | 4.2.1.74 | WP_011024967.1 | -
HACD4: 3-hydroxyacyl-CoA dehydrogenase (3-oxodecanoyl-CoA) | 3-Oxodecanoyl-CoA + H+ + Nicotinamide adenine dinucleotide - reduced <-> (S)-3-Hydroxydecanoyl-CoA + Nicotinamide adenine dinucleotide | cytosol | 1.1.1.35 | WP_011024971.1 | -
HACD4i: 3-hydroxyacyl-CoA dehydrogenase (3-oxodecanoyl-CoA) | (S)-3-Hydroxydecanoyl-CoA + Nicotinamide adenine dinucleotide -> 3-Oxodecanoyl-CoA + H+ + Nicotinamide adenine dinucleotide - reduced | cytosol | 1.1.1.35 | WP_041587362.1 | -
HACD5: 3-hydroxyacyl-CoA dehydrogenase (3-oxododecanoyl-CoA) | 3-Oxododecanoyl-CoA + H+ + Nicotinamide adenine dinucleotide - reduced <-> (S)-3-Hydroxydodecanoyl-CoA + Nicotinamide adenine dinucleotide | cytosol | 1.1.1.35 | WP_011024971.1 | -
HACD5i: 3-hydroxyacyl-CoA dehydrogenase (3-oxododecanoyl-CoA) | (S)-3-Hydroxydodecanoyl-CoA + Nicotinamide adenine dinucleotide -> 3-Oxododecanoyl-CoA + H+ + Nicotinamide adenine dinucleotide - reduced | cytosol | 1.1.1.35 | WP_041587362.1 | -
HACD6: 3-hydroxyacyl-CoA dehydrogenase (3-oxotetradecanoyl-CoA) | 3-Oxotetradecanoyl-CoA + H+ + Nicotinamide adenine dinucleotide - reduced <-> (S)-3-Hydroxytetradecanoyl-CoA + Nicotinamide adenine dinucleotide | cytosol | 1.1.1.35 | WP_011024971.1 | -
HACD6i: 3-hydroxyacyl-CoA dehydrogenase (3-oxotetradecanoyl-CoA) | (S)-3-Hydroxytetradecanoyl-CoA + Nicotinamide adenine dinucleotide -> 3-Oxotetradecanoyl-CoA + H+ + Nicotinamide adenine dinucleotide - reduced | cytosol | 1.1.1.35 | WP_041587362.1 | -
HACD8: 3-hydroxyacyl-CoA dehydrogenase (3-oxooctadecanoyl-CoA), peroxisomal | 3-Oxooctadecanoyl-CoA + H+ + Nicotinamide adenine dinucleotide - reduced <-> (S)-3-Hydroxyoctadecanoyl-CoA + Nicotinamide adenine dinucleotide | cytosol | 1.1.1.35 | WP_011024971.1 | -
HACD8i: 3-hydroxyacyl-CoA dehydrogenase (3-oxooctadecanoyl-CoA) | (S)-3-Hydroxyoctadecanoyl-CoA + Nicotinamide adenine dinucleotide -> 3-Oxooctadecanoyl-CoA + H+ + Nicotinamide adenine dinucleotide - reduced | cytosol | 1.1.1.35 | WP_041587362.1 | -

Genes: WP_011024972.1, WP_011025550.1, WP_011025552.1, WP_011024978.1, WP_011025742.1, WP_011024967.1, WP_041587362.1, WP_011024971.1, WP_011025740.1, WP_022587649.1